Secondary metabolism > phenolics > p-coumaroyl-CoA biosynthesis > phenylalanine ammonia lyase activity > substrate(PAL) adaptor of regulatory SCF ubiquitin ligase (KFB-PAL)
Beta vulgaris subsp. vulgaris, MapMan bin assignment (MapMan store resource 534)

Identifier: 9.2.1.1.2
Parent bin: Secondary metabolism > phenolics > p-coumaroyl-CoA biosynthesis > phenylalanine ammonia lyase activity

Genes assigned to this bin (4):
bv3_059540_yriq, bv3_068600_rzac, bv3_068610_iiyf, bv9_220490_qkoy
